Organism: Arabidopsis thaliana
Source: MapMan bin assignment (MapMan store resource 532)

Genes assigned to this bin (1):
- AT5G60190 (Cysteine proteinases superfamily protein)

MapMan bin: Protein homeostasis > ubiquitin-proteasome system > ubiquitin-fold protein deconjugation > RUB deconjugation > deneddylase activities > deneddylase (DEN1)
Identifier: 19.2.3.3.2.3
Parent bin: Protein homeostasis > ubiquitin-proteasome system > ubiquitin-fold protein deconjugation > RUB deconjugation > deneddylase activities
